Capsule polysaccharide biosynthesis in Candidatus Acidiferrum panamense

Class: Capsule biogenesis. Proteins placed by automatic annotation (unreviewed entries).

Member: protein-tyrosine-phosphatase (EC 3.1.3.48). Genes: HRJ53_20165 (A0A7V8NTX6)
  O-phospho-L-tyrosyl-[protein] + H2O = L-tyrosyl-[protein] + phosphate [RHEA:10684]
